Pathway: Glycine, serine and threonine metabolism - Rhodoferax lithotrophicus
KEGG pathway rlh00260
Organism: Rhodoferax lithotrophicus (Prokaryotes > Bacteria > Betaproteobacteria > Rhodoferax)
Genes are placed on KEGG's reference pathway by orthology. The organism may not use every step.
Only part of this genome's gene assignments is listed here.
Class: Metabolism > Amino acid metabolism

Serine is derived from 3-phospho-D-glycerate, an intermediate of glycolysis, and glycine is derived from serine. Threonine is an essential amino acid, which animals cannot synthesize. In bacteria and plants, threonine is derived from aspartate.

Reactions
O-Phospho-L-serine => L-Serine. O-Phospho-L-serine + H2O <=> L-Serine + Orthophosphate (R00582, EC 3.1.3.3). Catalysed by phosphoserine phosphatase: MIZ03_2424.
Dihydrolipoylprotein => Lipoylprotein. Dihydrolipoylprotein + NAD+ <=> Lipoylprotein + NADH + H+ (R03815, EC 1.8.1.4). Catalysed by dihydrolipoyl dehydrogenase: MIZ03_2547.
D-Glycerate => 2-Phospho-D-glycerate. D-Glycerate + ATP <=> 2-Phospho-D-glycerate + ADP (R08572, EC 2.7.1.165). Catalysed by glycerate 2-kinase: MIZ03_4293.
